CTP biosynthesis via de novo pathway in Acinetobacter equi

Class: Pyrimidine metabolism. Proteins placed by automatic annotation (unreviewed entries).

Sub-pathway: UDP from UMP (UMPK route)
Step 1 of 1: UMP kinase (EC 2.7.4.22). Genes: pyrH (AOY20_12205, A0A0N9W0X2)
  UMP + ATP = UDP + ADP [RHEA:24400]

Sub-pathway: CTP from UDP
Step 2 of 2: CTP synthase (glutamine hydrolyzing) (EC 6.3.4.2). Genes: pyrG (AOY20_11935, A0A0N7GY76)
  UTP + L-glutamine + ATP + H2O = CTP + L-glutamate + ADP + phosphate + 2 H(+) [RHEA:26426]
  UTP + NH4(+) + ATP = CTP + ADP + phosphate + 2 H(+) [RHEA:16597]
  L-glutamine + H2O = L-glutamate + NH4(+) [RHEA:15889]
